Organism: Brassica napus
Source: MapMan bin assignment (PLAZA 5.0)

Component MCM2 (4):
A08p06290, A10p07200, C06p01030, C08p07110

Component MCM3 (4):
A02p29810, A06p46030, C02p47220, C07p29500

Component MCM4 (2):
A03p45850, C03p57220

Component MCM5 (2):
A03p44710, C03p55560

Component MCM6 (3):
C02p45220, A06p47040, C07p27530

Component MCM7 (4):
A03p31270, A09p01520, C03p38170, C09p01630

Associated component ETG1 (4):
A04p31000, A05p01790, C04p02090, C04p68390

Associated component BICE1 (2):
C09p03030, A09p02940

MapMan bin: Cell cycle organisation > DNA replication > preinitiation > MCM replicative DNA helicase complex
Identifier: 13.2.1.2
Parent bin: Cell cycle organisation > DNA replication > preinitiation
Child terms with annotated genes: Cell cycle organisation > DNA replication > preinitiation > MCM replicative DNA helicase complex > component MCM2 (4); Cell cycle organisation > DNA replication > preinitiation > MCM replicative DNA helicase complex > component MCM3 (4); Cell cycle organisation > DNA replication > preinitiation > MCM replicative DNA helicase complex > component MCM4 (2); Cell cycle organisation > DNA replication > preinitiation > MCM replicative DNA helicase complex > component MCM5 (2); Cell cycle organisation > DNA replication > preinitiation > MCM replicative DNA helicase complex > component MCM6 (3); Cell cycle organisation > DNA replication > preinitiation > MCM replicative DNA helicase complex > component MCM7 (4); Cell cycle organisation > DNA replication > preinitiation > MCM replicative DNA helicase complex > associated component ETG1 (4); Cell cycle organisation > DNA replication > preinitiation > MCM replicative DNA helicase complex > associated component BICE1 (2)
